A KEGG organism pathway
Organism: Sediminicoccus rosea (Prokaryotes > Bacteria > Alphaproteobacteria > Sediminicoccus)
Genes are placed on KEGG's reference pathway by orthology. The organism may not use every step.

Interactions and regulation (reference wiring, genes placed by orthology):
ptsP activates LHU95_04765 [ptsH] by phosphorylation.
LHU95_04765 [ptsH] activates LHU95_04770 [manXa] by phosphorylation.
LHU95_04770 [manXa] is linked to D-Mannose 6-phosphate (relation type not given).
D-Mannose is linked to LHU95_04770 [manXa] (relation type not given).

Genes:
ptsP (LHU95_04760): phosphoenolpyruvate--protein phosphotransferase [K08483; EC 2.7.3.9]
LHU95_04765: HPr family phosphocarrier protein [K02784]
LHU95_04770: PTS sugar transporter subunit IIA [K02793; EC 2.7.1.191]

Name of this pathway: Phosphotransferase system (PTS) - Sediminicoccus rosea
KEGG pathway srf02060
Class: Environmental Information Processing > Membrane transport

The phosphoenolpyruvate (PEP)-dependent phosphotransferase system (PTS) is a major mechanism used by bacteria for uptake of carbohydrates, particularly hexoses, hexitols, and disaccharides, where the source of energy is from PEP. The PTS consists of two general components, enzyme I (EI) and histidine phosphocarrier protein (HPr), and of membrane-bound sugar specific permeases (enzymes II). Each enzyme II (EII) complex consists of one or two hydrophobic integral membrane domains (domains C and D) and two hydrophilic domains (domains A and B). EII complexes may exist as distinct proteins or as a single multidomain protein. The PTS catalyzes the uptake of carbohydrates and their conversion into their respective phosphoesters during transport. There are four successive phosphoryl transfers in the PTS. Initial autophosphorylation of EI, using PEP as a substrate, is followed by transfer of the phosphoryl group from EI to HPr. EIIA catalyzes the self-phosphoryl transfer from HPr after which the phosphoryl group is transferred to histidine or cysteine residues of EIIB. The sugar is transported through the membrane-bound EIIC and is phosphorylated by the appropriate sugar-specific EIIB.
